L-phenylalanine biosynthesis in Kocuria subflava

Class: Amino-acid biosynthesis. Proteins placed by automatic annotation (unreviewed entries).

Sub-pathway: phenylpyruvate from prephenate
Step 1 of 1: prephenate dehydratase (EC 4.2.1.51). Genes: pheA (GTW58_04980, A0A846TU76)
  prephenate + H(+) = 3-phenylpyruvate + CO2 + H2O [RHEA:21648]
